# A0A1D6EZ76
Organism: Zea mays

Ligands in cell-cell communication lists:
1. A0A317Y5S0: listed by PlantPhoneDB; from orthologs
2. A0A317Y6F6: listed by PlantPhoneDB; from orthologs
3. B4FM74: listed by PlantPhoneDB; from orthologs
4. B4FPR9: listed by PlantPhoneDB; from orthologs
5. B6TE04: listed by PlantPhoneDB; from orthologs
6. B6TWW2: listed by PlantPhoneDB; from orthologs
7. B8A2D7: listed by PlantPhoneDB; from orthologs